16S rRNA modification in Fastidiosipila sanguinis CCUG 47711

Genome GCF_002998295.1 (Clostridia); 10 of 16 orthologous groups present.

- RsmA, 16S rRNA A1518 and A1519 N6-dimethyltransferase RsmA/KsgA/DIM1 (COG0030; EC 2.1.1.182): C5Q98_RS02840 (WP_106012217.1, 310 aa)
  adenosine(1518)/adenosine(1519) in 16S rRNA + 4 S-adenosyl-L-methionine = N(6)-dimethyladenosine(1518)/N(6)-dimethyladenosine(1519) in 16S rRNA + 4 S-adenosyl-L-homocysteine + 4 H(+)
- RsmB, 16S rRNA C967 or C1407 C5-methylase, RsmB/RsmF family (COG0144; EC 2.1.1.176): C5Q98_RS02215 (WP_106012104.1, 516 aa), C5Q98_RS02525 (WP_158695688.1, 493 aa)
  cytidine(967) in 16S rRNA + S-adenosyl-L-methionine = 5-methylcytidine(967) in 16S rRNA + S-adenosyl-L-homocysteine + H(+)
- RsmC, 16S rRNA G1207 or 23S rRNA G1835 methylase RsmC/RlmG (COG2813; EC 2.1.1.172;EC 2.1.1.174): C5Q98_RS00440 (WP_106011776.1, 221 aa)
  guanosine(1207) in 16S rRNA + S-adenosyl-L-methionine = N(2)-methylguanosine(1207) in 16S rRNA + S-adenosyl-L-homocysteine + H(+); guanosine(1835) in 23S rRNA + S-adenosyl-L-methionine = N(2)-methylguanosine(1835) in 23S rRNA + S-adenosyl-L-homocysteine + H(+)
- RsmD, 16S rRNA G966 N2-methylase RsmD (COG0742; EC 2.1.1.171): C5Q98_RS05410 (WP_106012637.1, 191 aa)
  guanosine(966) in 16S rRNA + S-adenosyl-L-methionine = N(2)-methylguanosine(966) in 16S rRNA + S-adenosyl-L-homocysteine + H(+)
- RsmG, 16S rRNA G527 N7-methylase RsmG (COG0357; EC 2.1.1.170): C5Q98_RS05035 (WP_106012568.1, 283 aa)
  guanosine(527) in 16S rRNA + S-adenosyl-L-methionine = N(7)-methylguanosine(527) in 16S rRNA + S-adenosyl-L-homocysteine
- RmsH, 16S rRNA C1402 N4-methylase RsmH (COG0275; EC 2.1.1.199): C5Q98_RS05580 (WP_106012666.1, 317 aa)
  cytidine(1402) in 16S rRNA + S-adenosyl-L-methionine = N(4)-methylcytidine(1402) in 16S rRNA + S-adenosyl-L-homocysteine + H(+)
- RsmI, 16S rRNA C1402 (ribose-2'-O) methylase RsmI (COG0313; EC 2.1.1.198): C5Q98_RS06565 (WP_106012838.1, 308 aa)
  cytidine(1402) in 16S rRNA + S-adenosyl-L-methionine = 2'-O-methylcytidine(1402) in 16S rRNA + S-adenosyl-L-homocysteine + H(+)
- RimM, 16S rRNA maturation factor RimM (COG0806): C5Q98_RS02405 (WP_106012138.1, 179 aa)
- RsuA, 16S rRNA U516 or 23S rRNA U2605 pseudouridylate synthase RsuA (COG1187; EC 5.4.99.19): C5Q98_RS03035 (WP_106012251.1, 235 aa), C5Q98_RS03725 (WP_106013072.1, 244 aa)
  uridine(516) in 16S rRNA = pseudouridine(516) in 16S rRNA
- YbeY, 16S rRNA maturation RNase YbeY (COG0319): C5Q98_RS03475 (WP_158695698.1, 551 aa)
Not found in this genome: RsmE (COG1385), IMP4 (COG2136), Nop10 (COG2260), Tsr3 (COG2042), GAR1 (COG3277), RlmE (COG0293)
